A KEGG organism pathway
Organism: Guyparkeria halophila (Prokaryotes > Bacteria > other Gammaproteobacteria > Guyparkeria)
Derived from the reference map by orthology, which does not show that the pathway is active here.

[Genes]
GM160_05375: TolC family protein [K12340]
GM160_06840: TolC family protein [K12340]
GM160_10685: TolC family outer membrane protein [K12340]
secD (GM160_00390): protein translocase subunit SecD [K03072]
secF (GM160_00395): protein translocase subunit SecF [K03074]
secE (GM160_10270): preprotein translocase subunit SecE [K03073]
secG (GM160_04765): preprotein translocase subunit SecG [K03075]
secY (GM160_10105): preprotein translocase subunit SecY [K03076]
yajC (GM160_00385): preprotein translocase subunit YajC [K03210]
yidC (GM160_11770): membrane protein insertase YidC [K03217]
secA (GM160_09540): preprotein translocase subunit SecA [K03070; EC 7.4.2.8]
ftsY (GM160_03330): signal recognition particle-docking protein FtsY [K03110]
secB (GM160_11645): protein-export chaperone SecB [K03071]
GM160_08020: signal recognition particle protein [K03106; EC 3.6.5.4]
tatA (GM160_00655): Sec-independent protein translocase subunit TatA [K03116]
tatB (GM160_00650): twin-arginine translocase subunit TatB [K03117]
tatC (GM160_00645): twin-arginine translocase subunit TatC [K03118]

This pathway is Bacterial secretion system - Guyparkeria halophila.
KEGG pathway ghl03070
Class: Environmental Information Processing > Membrane transport
